alpha-Linolenic acid metabolism - Flavobacterium faecale
KEGG pathway ffa00592
Organism: Flavobacterium faecale (Prokaryotes > Bacteria > Bacteroidota > Flavobacterium)
Projected from a reference pathway through KEGG orthologs, so not all of it need apply to this organism.
Class: Metabolism > Lipid metabolism

Reactions:
- 3-Oxo-OPC8-CoA => OPC6-CoA. OPC6-CoA + Acetyl-CoA <=> CoA + 3-Oxo-OPC8-CoA (R07891, EC 2.3.1.16). Catalysed by acetyl-CoA acyltransferase: FFWV33_09950.
- 3-Oxo-OPC6-CoA => OPC4-CoA. OPC4-CoA + Acetyl-CoA <=> CoA + 3-Oxo-OPC6-CoA (R07895, EC 2.3.1.16). Catalysed by acetyl-CoA acyltransferase: FFWV33_09950.
- 3-Oxo-OPC4-CoA => (+)-7-Isojasmonic acid CoA. (+)-7-Isojasmonic acid CoA + Acetyl-CoA <=> CoA + 3-Oxo-OPC4-CoA (R07899, EC 2.3.1.16). Catalysed by acetyl-CoA acyltransferase: FFWV33_09950.
- Phosphatidylcholine => (9Z,12Z,15Z)-Octadecatrienoic acid. Phosphatidylcholine + H2O <=> 1-Acyl-sn-glycero-3-phosphocholine + (9Z,12Z,15Z)-Octadecatrienoic acid (R07859, EC 3.1.1.4). Catalysed by phospholipase A1/A2: FFWV33_09915.
- Phosphatidylcholine => (9Z,12Z,15Z)-Octadecatrienoic acid. Phosphatidylcholine + H2O <=> 2-Acyl-sn-glycero-3-phosphocholine + (9Z,12Z,15Z)-Octadecatrienoic acid (R07860, EC 3.1.1.32). Catalysed by phospholipase A1/A2: FFWV33_09915.
